A KEGG organism pathway
Organism: Streptomyces armeniacus (Prokaryotes > Bacteria > Actinomycetota > Streptomyces)
Derived from the reference map by orthology, which does not show that the pathway is active here.

Reaction sequence 1
(1) L-Glutamate => 4-Aminobutanoate. L-Glutamate <=> 4-Aminobutanoate + CO2 (R00261, EC 4.1.1.15). Catalysed by glutamate decarboxylase: DVA86_10230.
(2) 4-Aminobutanoate <=> Succinate semialdehyde. 4-Aminobutanoate + 2-Oxoglutarate <=> Succinate semialdehyde + L-Glutamate (R01648, EC 2.6.1.19). Catalysed by 4-aminobutyrate aminotransferase: DVA86_00395; 4-aminobutyrate aminotransferase / (S)-3-amino-2-methylpropionate transaminase / 5-aminovalerate transaminase: gabT (DVA86_30655).
(3) Succinate semialdehyde => Succinate. Succinate semialdehyde + NAD+ + H2O <=> Succinate + NADH + H+ (R00713, EC 1.2.1.16). Catalysed by succinate-semialdehyde dehydrogenase / glutarate-semialdehyde dehydrogenase: DVA86_03590, DVA86_13455, DVA86_16785, DVA86_30245, DVA86_33345. Alternatively: Succinate semialdehyde + NADP+ + H2O <=> Succinate + NADPH + H+ (R00714, EC 1.2.1.16, 1.2.1.79). Catalysed by succinate-semialdehyde dehydrogenase / glutarate-semialdehyde dehydrogenase: DVA86_03590, DVA86_13455, DVA86_16785, DVA86_30245, DVA86_33345.

Reaction sequence 2 (genes listed for only part of it)
(1) Acetyl-CoA <=> Acetoacetyl-CoA. 2 Acetyl-CoA <=> CoA + Acetoacetyl-CoA (R00238, EC 2.3.1.9). Catalysed by acetyl-CoA C-acetyltransferase: DVA86_07840, DVA86_10785, DVA86_20865, DVA86_24220.
(2) Acetoacetyl-CoA + Acetyl-CoA => (S)-3-Hydroxy-3-methylglutaryl-CoA. Reaction R01978. No gene is listed for this step.
(3) (S)-3-Hydroxy-3-methylglutaryl-CoA => Acetoacetate + Acetyl-CoA. (S)-3-Hydroxy-3-methylglutaryl-CoA <=> Acetyl-CoA + Acetoacetate (R01360, EC 4.1.3.4). Catalysed by hydroxymethylglutaryl-CoA lyase: DVA86_12000, DVA86_24515.
(4) Acetoacetate <=> (R)-3-Hydroxybutanoate. (R)-3-Hydroxybutanoate + NAD+ <=> Acetoacetate + NADH + H+ (R01361, EC 1.1.1.30). Catalysed by 3-hydroxybutyrate dehydrogenase: DVA86_24110.
(5) From the product of step 3: Acetoacetate => Acetone. Reaction R01366. No gene is listed for this step.

Further reactions
- Acetoacetate => Acetoacetyl-CoA. ATP + Acetoacetate + CoA <=> AMP + Diphosphate + Acetoacetyl-CoA (R01357, EC 6.2.1.16). Catalysed by acetoacetyl-CoA synthetase: DVA86_23905.
- Succinate <=> Fumarate. Quinone + Succinate <=> Hydroquinone + Fumarate (R02164, EC 1.3.5.1). Catalysed by succinate dehydrogenase flavoprotein subunit: DVA86_09850, DVA86_16050, DVA86_28595; succinate dehydrogenase iron-sulfur subunit: DVA86_09855, DVA86_16055, DVA86_28590; succinate dehydrogenase cytochrome b subunit: sdhC (DVA86_09840), DVA86_28600; succinate dehydrogenase membrane anchor subunit: DVA86_09845.
- (R)-Malate <=> Pyruvate. (R)-Malate + NAD+ <=> Pyruvate + CO2 + NADH + H+ (R00215, EC 1.1.1.83). Catalysed by tartrate dehydrogenase/decarboxylase / D-malate dehydrogenase: DVA86_02425.
- Pyruvate => (S)-2-Acetolactate. (S)-2-Acetolactate + CO2 <=> 2 Pyruvate (R00226, EC 2.2.1.6). Catalysed by acetolactate synthase I/II/III large subunit: DVA86_18635; acetolactate synthase I/III small subunit: DVA86_18640.
- Pyruvate => Acetyl-CoA. 2 Reduced ferredoxin + Acetyl-CoA + CO2 + 2 H+ <=> 2 Oxidized ferredoxin + Pyruvate + CoA (R01196, EC 1.2.7.11). Catalysed by 2-oxoglutarate/2-oxoacid ferredoxin oxidoreductase subunit alpha: DVA86_31750; 2-oxoglutarate/2-oxoacid ferredoxin oxidoreductase subunit beta: DVA86_31755.
- Crotonoyl-CoA <=> (S)-3-Hydroxybutanoyl-CoA. (S)-3-Hydroxybutanoyl-CoA <=> Crotonoyl-CoA + H2O (R03026, EC 4.2.1.17). Catalysed by enoyl-CoA hydratase: DVA86_07125, DVA86_07155, DVA86_16875; 3-hydroxyacyl-CoA dehydrogenase / enoyl-CoA hydratase / 3-hydroxybutyryl-CoA epimerase: DVA86_07845.
- (S)-3-Hydroxybutanoyl-CoA <=> Acetoacetyl-CoA. (S)-3-Hydroxybutanoyl-CoA + NAD+ <=> Acetoacetyl-CoA + NADH + H+ (R01975, EC 1.1.1.35). Catalysed by 3-hydroxyacyl-CoA dehydrogenase / enoyl-CoA hydratase / 3-hydroxybutyryl-CoA epimerase: DVA86_07845.
- (S)-3-Hydroxybutanoyl-CoA <=> Acetoacetyl-CoA. (S)-3-Hydroxybutanoyl-CoA + NADP+ <=> Acetoacetyl-CoA + NADPH + H+ (R01976, EC 1.1.1.157). Catalysed by 3-hydroxybutyryl-CoA dehydrogenase: DVA86_00495, DVA86_02485, DVA86_03370, DVA86_05415, DVA86_07130, DVA86_20795.
- (S)-3-Hydroxybutanoyl-CoA <=> (R)-3-Hydroxybutanoyl-CoA (R03276, EC 5.1.2.3). Catalysed by 3-hydroxyacyl-CoA dehydrogenase / enoyl-CoA hydratase / 3-hydroxybutyryl-CoA epimerase: DVA86_07845.
- Crotonoyl-CoA => Butanoyl-CoA. Butanoyl-CoA + NADP+ <=> Crotonoyl-CoA + NADPH + H+ (R09738, EC 1.3.1.86). Catalysed by crotonyl-CoA reductase: ccrA (DVA86_00485), ccrA (DVA86_03360).
- 2-Hydroxyglutarate <=> 2-Hydroxyglutaryl-CoA. Acetyl-CoA + 2-Hydroxyglutarate <=> Acetate + 2-Hydroxyglutaryl-CoA (R04000, EC 2.8.3.12). Catalysed by glutaconate CoA-transferase, subunit B: DVA86_00595, DVA86_07145.

Other genes on the map
- DVA86_00600: CoA transferase subunit
- DVA86_07150: CoA transferase subunit

Name of this pathway: Butanoate metabolism - Streptomyces armeniacus
KEGG pathway sarm00650
Class: Metabolism > Carbohydrate metabolism

Modules complete in this genome
- GABA (gamma-Aminobutyrate) shunt (M00027)
